# Chloroalkane and chloroalkene degradation - Actinotignum schaalii
KEGG pathway asg00625
Organism: Actinotignum schaalii (Prokaryotes > Bacteria > Actinomycetota > Actinotignum)
Projected from a reference pathway through KEGG orthologs, so not all of it need apply to this organism.
Class: Metabolism > Xenobiotics biodegradation and metabolism

[Reactions]
trans-3-Chloro-2-propene-1-ol => trans-3-Chloroallyl aldehyde. trans-3-Chloro-2-propene-1-ol + NAD+ <=> trans-3-Chloroallyl aldehyde + NADH + H+ (R05233, EC 1.1.1.1). Catalysed by S-(hydroxymethyl)glutathione dehydrogenase / alcohol dehydrogenase: FB03_03950; acetaldehyde dehydrogenase / alcohol dehydrogenase: FB03_05125; alcohol dehydrogenase, propanol-preferring: FB03_02890, FB03_08365.
cis-3-Chloro-2-propene-1-ol => cis-3-Chloroallyl aldehyde. cis-3-Chloro-2-propene-1-ol + NAD+ <=> cis-3-Chloroallyl aldehyde + NADH + H+ (R05234, EC 1.1.1.1). Catalysed by S-(hydroxymethyl)glutathione dehydrogenase / alcohol dehydrogenase: FB03_03950; acetaldehyde dehydrogenase / alcohol dehydrogenase: FB03_05125; alcohol dehydrogenase, propanol-preferring: FB03_02890, FB03_08365.
